Organism: Hymenobacter metallicola. Proteins placed by automatic annotation (unreviewed entries).

Member: N-acetylmuramic acid 6-phosphate etherase (EC 4.2.1.126). Genes: murQ (E5K02_15730, A0A4Z0Q962)
  N-acetyl-D-muramate 6-phosphate + H2O = N-acetyl-D-glucosamine 6-phosphate + (R)-lactate [RHEA:26410]

Pathway: N-acetylmuramate degradation (amino-sugar metabolism) in Hymenobacter metallicola.
